Glyoxylate and dicarboxylate metabolism in Glutamicibacter sp.
Subsystem of Glutamicibacter_sp__S15_bc15__testmultiplegenomes_RAST_fbamodel_SEED_model (TheMEMOLab/SalmonMicrobialGenomeAtlas_SMGA), a genome-scale metabolic model of Glutamicibacter sp.. It holds 12 reactions and 20 genes.
The model file names no subsystems; reactions are grouped by the subsystem or pathway that their identifiers have in BiGG, VMH, KEGG or MetaCyc, so a group may be only a fragment of its pathway.

- (R)-3-Hydroxybutanoyl-CoA <=> H2O + Crotonyl-CoA in the cytosol_0. (3R)-3-Hydroxybutanoyl-CoA hydro-lyase (EC 4.2.1.55), encoded by Glutamicibacter_sp._S15_bc15__testmultiplegenomes.RAST.CDS.550.
- Isocitrate => Succinate + Glyoxalate in the cytosol_0. isocitrate glyoxylate lyase succinate forming (EC 4.1.3.1), encoded by Glutamicibacter_sp._S15_bc15__testmultiplegenomes.RAST.CDS.866 or Glutamicibacter_sp._S15_bc15__testmultiplegenomes.RAST.CDS.867.
- 2 Glyoxalate + H+ => CO2 + Tartronate semialdehyde in the cytosol_0. glyoxylate carboxy lyase dimerizing tartronate semialdehyde forming (EC 4.1.1.47), encoded by Glutamicibacter_sp._S15_bc15__testmultiplegenomes.RAST.CDS.248 or Glutamicibacter_sp._S15_bc15__testmultiplegenomes.RAST.CDS.247.
- NAD + Glycerate <=> NADH + H+ + Tartronate semialdehyde in the cytosol_0. Glycerate NAD plus oxidoreductase (EC 1.1.1.60), encoded by Glutamicibacter_sp._S15_bc15__testmultiplegenomes.RAST.CDS.250.
- Hydroxypyruvate <=> Tartronate semialdehyde in the cytosol_0. hydroxypyruvate aldose ketose isomerase (EC 5.3.1.22), encoded by Glutamicibacter_sp._S15_bc15__testmultiplegenomes.RAST.CDS.251 or Glutamicibacter_sp._S15_bc15__testmultiplegenomes.RAST.CDS.415.
- NADP + Glycerate <=> NADPH + H+ + Tartronate semialdehyde in the cytosol_0. Glycerate NADP plus oxidoreductase (EC 1.1.1.60), encoded by Glutamicibacter_sp._S15_bc15__testmultiplegenomes.RAST.CDS.250.
- 2 H2O + O2 => 2 H2O2 in the cytosol_0. hydrogen-peroxide:hydrogen-peroxide oxidoreductase (EC 1.11.1.21, 1.11.1.6), encoded by Glutamicibacter_sp._S15_bc15__testmultiplegenomes.RAST.CDS.779 or Glutamicibacter_sp._S15_bc15__testmultiplegenomes.RAST.CDS.1255 or Glutamicibacter_sp._S15_bc15__testmultiplegenomes.RAST.CDS.2197.
- H2O + 10-Formyltetrahydrofolate => Formate + H+ + Tetrahydrofolate in the cytosol_0. 10-Formyltetrahydrofolate amidohydrolase (EC 3.5.1.10), encoded by Glutamicibacter_sp._S15_bc15__testmultiplegenomes.RAST.CDS.3616 or Glutamicibacter_sp._S15_bc15__testmultiplegenomes.RAST.CDS.1233 or Glutamicibacter_sp._S15_bc15__testmultiplegenomes.RAST.CDS.210.
- NAD + Formate => NADH + CO2 in the cytosol_0. Formate:NAD+ oxidoreductase (EC 1.17.1.9, 1.2.1.2), encoded by Glutamicibacter_sp._S15_bc15__testmultiplegenomes.RAST.CDS.3857.
- 2-Oxoglutarate + L-Glutamine + 2 H+ + 2 Reducedferredoxin => 2 L-Glutamate + 2 Oxidizedferredoxin in the cytosol_0. L-Glutamate:ferredoxin oxidoreductase (transaminating) (EC 1.4.7.1), encoded by Glutamicibacter_sp._S15_bc15__testmultiplegenomes.RAST.CDS.3577.
- H2O + 2-Phosphoglycolate => Phosphate + Glycolate in the cytosol_0. 2-Phosphoglycolate phosphohydrolase (EC 3.1.3.18), encoded by Glutamicibacter_sp._S15_bc15__testmultiplegenomes.RAST.CDS.2784.
- O2 + Glycolate => H2O2 + Glyoxalate in the cytosol_0. Glycolate oxygen 2 oxidoreductase (EC 1.1.3.15), encoded by Glutamicibacter_sp._S15_bc15__testmultiplegenomes.RAST.CDS.3485 or Glutamicibacter_sp._S15_bc15__testmultiplegenomes.RAST.CDS.3486 or Glutamicibacter_sp._S15_bc15__testmultiplegenomes.RAST.CDS.1068.

Genes: Glutamicibacter_sp._S15_bc15__testmultiplegenomes.RAST.CDS.550, Glutamicibacter_sp._S15_bc15__testmultiplegenomes.RAST.CDS.866, Glutamicibacter_sp._S15_bc15__testmultiplegenomes.RAST.CDS.867, Glutamicibacter_sp._S15_bc15__testmultiplegenomes.RAST.CDS.779, Glutamicibacter_sp._S15_bc15__testmultiplegenomes.RAST.CDS.1255, Glutamicibacter_sp._S15_bc15__testmultiplegenomes.RAST.CDS.2197, Glutamicibacter_sp._S15_bc15__testmultiplegenomes.RAST.CDS.3857, Glutamicibacter_sp._S15_bc15__testmultiplegenomes.RAST.CDS.250, Glutamicibacter_sp._S15_bc15__testmultiplegenomes.RAST.CDS.251, Glutamicibacter_sp._S15_bc15__testmultiplegenomes.RAST.CDS.415, Glutamicibacter_sp._S15_bc15__testmultiplegenomes.RAST.CDS.248, Glutamicibacter_sp._S15_bc15__testmultiplegenomes.RAST.CDS.247, Glutamicibacter_sp._S15_bc15__testmultiplegenomes.RAST.CDS.3485, Glutamicibacter_sp._S15_bc15__testmultiplegenomes.RAST.CDS.3486, Glutamicibacter_sp._S15_bc15__testmultiplegenomes.RAST.CDS.1068, Glutamicibacter_sp._S15_bc15__testmultiplegenomes.RAST.CDS.3616, Glutamicibacter_sp._S15_bc15__testmultiplegenomes.RAST.CDS.1233, Glutamicibacter_sp._S15_bc15__testmultiplegenomes.RAST.CDS.210, Glutamicibacter_sp._S15_bc15__testmultiplegenomes.RAST.CDS.3577, Glutamicibacter_sp._S15_bc15__testmultiplegenomes.RAST.CDS.2784